Organism: Tamaricihabitans halophyticus. Proteins placed by automatic annotation (unreviewed entries).

Sub-pathway: 7,8-diaminononanoate from 8-amino-7-oxononanoate (SAM route)
Step 1 of 1: adenosylmethionine--8-amino-7-oxononanoate transaminase (EC 2.6.1.62). Genes: bioA (EV191_11688, A0A4R2QEP9)
  (8S)-8-amino-7-oxononanoate + S-adenosyl-L-methionine = S-adenosyl-4-methylsulfanyl-2-oxobutanoate + (7R,8S)-7,8-diammoniononanoate [RHEA:16861]

Sub-pathway: biotin from 7,8-diaminononanoate
Step 2 of 2: biotin synthase (EC 2.8.1.6). Genes: bioB (EV191_11690, A0A4R2Q977)
  (4R,5S)-dethiobiotin + (sulfur carrier)-SH + 2 reduced [2Fe-2S]-[ferredoxin] + 2 S-adenosyl-L-methionine = (sulfur carrier)-H + biotin + 2 5'-deoxyadenosine + 2 L-methionine + 2 oxidized [2Fe-2S]-[ferredoxin] [RHEA:22060]

Not placed at a step:
Other members. Genes: EV191_11689 (A0A4V2SS49)

Pathway: biotin biosynthesis (cofactor biosynthesis) in Tamaricihabitans halophyticus.
